# Acarbose and validamycin biosynthesis - Halophilic archaeon
KEGG pathway hah00525
Organism: Halophilic archaeon (Prokaryotes > Archaea > Methanobacteriota > unclassified Halobacteriales)
Projected from a reference pathway through KEGG orthologs, so not all of it need apply to this organism.
Class: Metabolism > Biosynthesis of other secondary metabolites

Reactions
D-Glucose 1-phosphate => dTDP-glucose. dTTP + D-Glucose 1-phosphate <=> Diphosphate + dTDP-glucose (R02328, EC 2.7.7.24). Catalysed by glucose-1-phosphate thymidylyltransferase: Halar_0604, Halar_1326, Halar_1613, Halar_2203, Halar_2213; UDP-N-acetylglucosamine diphosphorylase / glucose-1-phosphate thymidylyltransferase / UDP-N-acetylgalactosamine diphosphorylase / glucosamine-1-phosphate N-acetyltransferase / galactosamine-1-phosphate N-acetyltransferase: Halar_2341.
dTDP-glucose => dTDP-4-oxo-6-deoxy-D-glucose. dTDP-glucose <=> dTDP-4-oxo-6-deoxy-D-glucose + H2O (R06513, EC 4.2.1.46). Catalysed by dTDP-glucose 4,6-dehydratase: Halar_0607.

Compounds on the reference map, across all species
D-Glucose 1-phosphate; dTDP-glucose; dTDP-4-amino-4,6-dideoxy-D-glucose; Acarbose; dTDP-4-oxo-6-deoxy-D-glucose; Validamycin A; 2-epi-5-epi-Valiolone; 2-epi-5-epi-Valiolone 7-phosphate; 5-epi-Valiolone 7-phosphate; 5-epi-Valiolone; 2-Keto-5-epi-valiolone; Valienone; Valienone 7-phosphate; Salbostatin; Cetoniacytone A; Validoxylamine A; alpha-D-Sedoheptulopyranose 7-phosphate; Acarbose 7IV-phosphate; 5-epi-Valiolol 7-phosphate; 1-epi-Valienol 7-phosphate; 1,7-Diphospho-1-epi-valienol; NDP-1-epi-valienol 7-phosphate; dTDP-acarviose-7-phosphate; 1-epi-Valienol 1-phosphate; NDP-1-epi-valienol; Salbostatin 6'-phosphate; Validamine 7-phosphate; Validone 7-phosphate; Validoxylamine A 7'-phosphate; 2-Amino-5-epi-valiolone; 2-Aminovalienone; Cetoniacytone B; Validamycin B; Valienol 1-phosphate; GDP-valienol; Valienol 7-phosphate

Related pathways
Pentose phosphate pathway; Amino sugar and nucleotide sugar metabolism
